Organism: Isosphaera pallida ATCC 43644. Proteins placed by automatic annotation (unreviewed entries).

Sub-pathway: formate from pyruvate
Step 1 of 1: formate C-acetyltransferase (EC 2.3.1.54). Genes: Isop_1388 (E8QXD2)
  formate + acetyl-CoA = pyruvate + CoA [RHEA:11844]

Pathway: pyruvate fermentation (fermentation) in Isosphaera pallida ATCC 43644.
